Peroxisomal fatty acid beta-oxidation in Amorphotheca resinae ATCC 22711

Class: Lipid metabolism. Proteins placed by automatic annotation (unreviewed entries).

Member: acyl-CoA oxidase (EC 1.3.3.6). Genes: M430DRAFT_119926 (A0A2T3B3T2)
  a 2,3-saturated acyl-CoA + O2 = a (2E)-enoyl-CoA + H2O2 [RHEA:38959]
